A KEGG organism pathway
Organism: Cellulomonas wangleii (Prokaryotes > Bacteria > Actinomycetota > Cellulomonas)
The steps and any description are KEGG's general ones. This genome's genes are matched to them by orthology.

Reaction sequence 1:
(1) L-Glutamate => L-Glutamyl 5-phosphate. ATP + L-Glutamate <=> ADP + L-Glutamyl 5-phosphate (R00239, EC 2.7.2.11). Catalysed by glutamate 5-kinase: KG103_11520.
(2) L-Glutamyl 5-phosphate => L-Glutamate 5-semialdehyde. L-Glutamate 5-semialdehyde + Orthophosphate + NADP+ <=> L-Glutamyl 5-phosphate + NADPH + H+ (R03313, EC 1.2.1.41). Catalysed by glutamate-5-semialdehyde dehydrogenase: KG103_11515.
(3) L-Glutamate 5-semialdehyde <=> (S)-1-Pyrroline-5-carboxylate. L-Glutamate 5-semialdehyde <=> (S)-1-Pyrroline-5-carboxylate + H2O (R03314). Non-enzymatic.
(4) (S)-1-Pyrroline-5-carboxylate <=> L-Proline. L-Proline + NADP+ <=> (S)-1-Pyrroline-5-carboxylate + NADPH + H+ (R01251, EC 1.5.1.2). Catalysed by pyrroline-5-carboxylate reductase: proC (KG103_13965).

Reaction sequence 2:
(1) L-Proline => (S)-1-Pyrroline-5-carboxylate. L-Proline + Quinone <=> (S)-1-Pyrroline-5-carboxylate + Hydroquinone (R01253, EC 1.5.5.2). Catalysed by RHH-type transcriptional regulator, proline utilization regulon repressor / proline dehydrogenase / delta 1-pyrroline-5-carboxylate dehydrogenase: KG103_12345.
(2) (S)-1-Pyrroline-5-carboxylate <=> L-Glutamate 5-semialdehyde. L-Glutamate 5-semialdehyde <=> (S)-1-Pyrroline-5-carboxylate + H2O (R03314). Non-enzymatic.
(3) L-Glutamate 5-semialdehyde => L-Glutamate. L-Glutamate 5-semialdehyde + NADP+ + H2O <=> L-Glutamate + NADPH + H+ (R13148, EC 1.2.1.88). Catalysed by RHH-type transcriptional regulator, proline utilization regulon repressor / proline dehydrogenase / delta 1-pyrroline-5-carboxylate dehydrogenase: KG103_12345.

Reaction sequence 3:
(1) L-Ornithine <=> L-Glutamate 5-semialdehyde. L-Ornithine + 2-Oxoglutarate <=> L-Glutamate 5-semialdehyde + L-Glutamate (R00667, EC 2.6.1.13). Catalysed by ornithine--oxo-acid transaminase: rocD (KG103_04110).
(2) L-Glutamate 5-semialdehyde <=> (S)-1-Pyrroline-5-carboxylate. L-Glutamate 5-semialdehyde <=> (S)-1-Pyrroline-5-carboxylate + H2O (R03314). Non-enzymatic.
(3) (S)-1-Pyrroline-5-carboxylate <=> L-Proline. L-Proline + NAD+ <=> (S)-1-Pyrroline-5-carboxylate + NADH + H+ (R01248, EC 1.5.1.2). Catalysed by pyrroline-5-carboxylate reductase: proC. Alternatively: Reaction R01251 (proC), as in step 4 of reaction sequence 1.
(4) L-Proline => (S)-1-Pyrroline-5-carboxylate. Reaction R01253 (KG103_12345), as in step 1 of reaction sequence 2.

Reaction sequence 4 (genes listed for only part of it):
(1) L-Arginine => L-Ornithine. L-Arginine + H2O <=> L-Ornithine + Urea (R00551, EC 3.5.3.1). Catalysed by arginase: KG103_00190. Alternatively: L-Arginine + 2 H2O <=> L-Ornithine + CO2 + 2 Ammonia (R13308, EC 3.5.3.27). Catalysed by arginine dihydrolase: KG103_04115.
(2) L-Ornithine => Putrescine. Reaction R00670. No gene is listed for this step.

Further reactions:
  4-Guanidinobutanamide => 4-Guanidinobutanoate. 4-Guanidinobutanamide + H2O <=> 4-Guanidinobutanoate + Ammonia (R03180, EC 3.5.1.4). Catalysed by amidase: KG103_14100.
  L-Glutamate 5-semialdehyde => L-Glutamate. L-Glutamate 5-semialdehyde + NAD+ + H2O <=> L-Glutamate + NADH + H+ (R00245, EC 1.2.1.88). Catalysed by RHH-type transcriptional regulator, proline utilization regulon repressor / proline dehydrogenase / delta 1-pyrroline-5-carboxylate dehydrogenase: KG103_12345.
  (S)-1-Pyrroline-5-carboxylate => L-Glutamate. (S)-1-Pyrroline-5-carboxylate + NAD+ + 2 H2O <=> L-Glutamate + NADH + H+ (R00707, EC 1.2.1.88). Catalysed by RHH-type transcriptional regulator, proline utilization regulon repressor / proline dehydrogenase / delta 1-pyrroline-5-carboxylate dehydrogenase: KG103_12345.
  L-1-Pyrroline-3-hydroxy-5-carboxylate => Hydroxyproline. Hydroxyproline + NAD+ <=> L-1-Pyrroline-3-hydroxy-5-carboxylate + NADH + H+ (R03291, EC 1.5.1.2). Catalysed by pyrroline-5-carboxylate reductase: proC.
  L-1-Pyrroline-3-hydroxy-5-carboxylate => Hydroxyproline. Hydroxyproline + NADP+ <=> L-1-Pyrroline-3-hydroxy-5-carboxylate + NADPH + H+ (R03293, EC 1.5.1.2). Catalysed by pyrroline-5-carboxylate reductase: proC.
  L-4-Hydroxyglutamate semialdehyde => L-erythro-4-Hydroxyglutamate. L-erythro-4-Hydroxyglutamate + NADH + H+ <=> L-4-Hydroxyglutamate semialdehyde + NAD+ + H2O (R05051, EC 1.2.1.88). Catalysed by RHH-type transcriptional regulator, proline utilization regulon repressor / proline dehydrogenase / delta 1-pyrroline-5-carboxylate dehydrogenase: KG103_12345.
  L-erythro-4-Hydroxyglutamate => (4R)-4-Hydroxy-2-oxoglutarate. L-erythro-4-Hydroxyglutamate + 2-Oxoglutarate <=> (4R)-4-Hydroxy-2-oxoglutarate + L-Glutamate (R05052, EC 2.6.1.1). Catalysed by aspartate aminotransferase: KG103_13515.
  L-1-Pyrroline-3-hydroxy-5-carboxylate => L-erythro-4-Hydroxyglutamate. L-1-Pyrroline-3-hydroxy-5-carboxylate + NAD+ + 2 H2O <=> L-erythro-4-Hydroxyglutamate + NADH + H+ (R04444, EC 1.2.1.88). Catalysed by RHH-type transcriptional regulator, proline utilization regulon repressor / proline dehydrogenase / delta 1-pyrroline-5-carboxylate dehydrogenase: KG103_12345.
  L-1-Pyrroline-3-hydroxy-5-carboxylate => L-erythro-4-Hydroxyglutamate. L-1-Pyrroline-3-hydroxy-5-carboxylate + NADP+ + 2 H2O <=> L-erythro-4-Hydroxyglutamate + NADPH + H+ (R04445, EC 1.2.1.88). Catalysed by RHH-type transcriptional regulator, proline utilization regulon repressor / proline dehydrogenase / delta 1-pyrroline-5-carboxylate dehydrogenase: KG103_12345.
  Peptide => L-Proline. Peptide + H2O <=> L-Proline + Peptide (R00135, EC 3.4.11.5). Catalysed by proline iminopeptidase: pip (KG103_02145).

This pathway is Arginine and proline metabolism - Cellulomonas wangleii.
KEGG pathway cwan00330
Class: Metabolism > Amino acid metabolism

Modules complete in this genome:
  Proline biosynthesis, glutamate => proline (M00015)
  Proline degradation, proline => glutamate (M00970)
